# Protein translocation > peroxisome > importomer translocation system > cargo-receptor docking complex > component Pex13

Organism: Acer truncatum
Source: MapMan bin assignment (PLAZA 5.0)

Genes assigned to this bin (2):
- Atru.chr4.1339
- Atru.chr6.3488

Identifier: 23.4.1.2.1
Parent bin: Protein translocation > peroxisome > importomer translocation system > cargo-receptor docking complex
